Organism: Pseudoalteromonas caenipelagi. Proteins placed by automatic annotation (unreviewed entries).

Member: 6-carboxytetrahydropterin synthase (EC 4.1.2.50). Genes: HG263_01190 (A0A849VBI5)
  7,8-dihydroneopterin 3'-triphosphate + H2O = 6-carboxy-5,6,7,8-tetrahydropterin + triphosphate + acetaldehyde + 2 H(+) [RHEA:27966]
Member: 7-carboxy-7-deazaguanine synthase (EC 4.3.99.3). Genes: queE (HG263_09975, A0A849VB46)
  6-carboxy-5,6,7,8-tetrahydropterin + H(+) = 7-carboxy-7-carbaguanine + NH4(+) [RHEA:27974]
Member: 7-cyano-7-deazaguanine synthase (EC 6.3.4.20). Genes: queC (HG263_09970, A0A849VDH7)
  7-carboxy-7-carbaguanine + NH4(+) + 2 ATP = 7-cyano-7-carbaguanine + 2 AMP + 2 diphosphate + 2 H(+) [RHEA:27982]

Pathway: 7-cyano-7-deazaguanine biosynthesis (purine metabolism) in Pseudoalteromonas caenipelagi.
